# Starch and sucrose metabolism - Nocardioides sp. JS614
KEGG pathway nca00500
Organism: Nocardioides sp. JS614 (Prokaryotes > Bacteria > Actinomycetota > Nocardioides)
The steps and any description are KEGG's general ones. This genome's genes are matched to them by orthology.
Class: Metabolism > Carbohydrate metabolism

Trehalose biosynthesis, D-glucose-1P => trehalose (module M00565, partly present)
1. D-Glucose 1-phosphate => ADP-glucose. ATP + D-Glucose 1-phosphate <=> Diphosphate + ADP-glucose (R00948, EC 2.7.7.27). Catalysed by glucose-1-phosphate adenylyltransferase: Noca_3717.
2. ADP-glucose => Amylose. Reaction R02421. No gene is listed for this step.
3. Amylose <=> Starch (R02110, EC 2.4.1.18). Catalysed by 1,4-alpha-glucan branching enzyme: Noca_1806.
4. Starch => Maltodextrin. Starch + n H2O <=> (n+1) Maltodextrin (R11261, EC 3.2.1.68). Catalysed by isoamylase: Noca_0269.
5. Maltodextrin <=> 1-alpha-D-[(1->4)-alpha-D-Glucosyl](n-1)-alpha-D-glucopyranoside (R01824, EC 5.4.99.15). Catalysed by (1->4)-alpha-D-glucan 1-alpha-D-glucosylmutase: Noca_0268.
6. 1-alpha-D-[(1->4)-alpha-D-Glucosyl](n-1)-alpha-D-glucopyranoside => alpha,alpha-Trehalose. 1-alpha-D-[(1->4)-alpha-D-Glucosyl](n-1)-alpha-D-glucopyranoside + H2O <=> alpha,alpha-Trehalose + Maltodextrin (R11256, EC 3.2.1.141). Catalysed by maltooligosyltrehalose trehalohydrolase: Noca_0267.

Glycogen degradation, glycogen => glucose-6P (module M00855, partly present)
1. Starch => D-Glucose 1-phosphate. Starch + Orthophosphate <=> Amylose + D-Glucose 1-phosphate (R02111, EC 2.4.1.1). Catalysed by glycogen phosphorylase: Noca_1811; glycogen debranching enzyme: Noca_1812.
2. D-Glucose 1-phosphate <=> D-Glucose 6-phosphate (R08639, EC 5.4.2.2). Catalysed by phosphoglucomutase: Noca_4438.

Further reactions
* D-Glucose 1-phosphate => UDP-glucose. UTP + D-Glucose 1-phosphate <=> Diphosphate + UDP-glucose (R00289, EC 2.7.7.9). Catalysed by UTP--glucose-1-phosphate uridylyltransferase: Noca_0790.
* D-Glucose => D-Glucose 6-phosphate. ATP + D-Glucose <=> ADP + D-Glucose 6-phosphate (R00299, EC 2.7.1.2). Catalysed by glucokinase: Noca_4485, Noca_3109, Noca_3108.
* alpha,alpha-Trehalose => D-Glucose + beta-D-Glucose 1-phosphate. alpha,alpha-Trehalose + Orthophosphate <=> D-Glucose + beta-D-Glucose 1-phosphate (R02727, EC 2.4.1.64). Catalysed by alpha,alpha-trehalose phosphorylase: Noca_3421.
* D-Glucose 6-phosphate <=> D-Fructose 6-phosphate (R00771, EC 5.3.1.9). Catalysed by glucose-6-phosphate isomerase: Noca_2539.
* UDP-glucose + D-Glucose 6-phosphate => alpha,alpha'-Trehalose 6-phosphate. UDP-glucose + alpha-D-Glucose 6-phosphate <=> UDP + alpha,alpha'-Trehalose 6-phosphate (R02737, EC 2.4.1.15). Catalysed by trehalose 6-phosphate synthase: Noca_3994.
* alpha,alpha'-Trehalose 6-phosphate => alpha,alpha-Trehalose. alpha,alpha'-Trehalose 6-phosphate + H2O <=> alpha,alpha-Trehalose + Orthophosphate (R02778, EC 3.1.3.12). Catalysed by trehalose 6-phosphate phosphatase: Noca_3989.
* D-Glucose 1-phosphate + ADP-glucose => alpha-Maltose 1-phosphate. ADP-glucose + D-Glucose 1-phosphate <=> ADP + alpha-Maltose 1-phosphate (R11530, EC 2.4.1.342). Catalysed by alpha-maltose-1-phosphate synthase: Noca_3718.
* alpha-Maltose 1-phosphate => Amylose. alpha-Maltose 1-phosphate + Amylose(n) <=> Orthophosphate + Amylose(n+2) (R09994, EC 2.4.99.16). Catalysed by starch synthase (maltosyl-transferring): Noca_1809.
* Cellobiose => D-Glucose. Cellobiose + H2O <=> 2 D-Glucose (R00306, EC 3.2.1.21). Catalysed by beta-glucosidase: Noca_3263; beta-glucosidase: Noca_3917, Noca_4587.
* Cellulose => Cellodextrin. Cellulose + H2O <=> Cellulose + Cellodextrin (R11307, EC 3.2.1.4). Catalysed by endoglucanase: Noca_3501, Noca_4617, Noca_0723, Noca_1251.
* Cellodextrin => Cellobiose + D-Glucose. Cellodextrin + (n-2) H2O <=> (n-2) D-Glucose + Cellobiose (R02887, EC 3.2.1.21). Catalysed by beta-glucosidase: Noca_3263; beta-glucosidase: Noca_3917, Noca_4587.
* Cellodextrin <=> Cellobiose (R11308, EC 3.2.1.4). Catalysed by endoglucanase: Noca_3501, Noca_4617, Noca_0723, Noca_1251.
* Starch <=> Dextrin + Maltose (R02112, EC 3.2.1.1). Catalysed by maltose alpha-D-glucosyltransferase / alpha-amylase: Noca_1808.
* Maltose => D-Glucose. Maltose + H2O <=> 2 D-Glucose (R00028, EC 3.2.1.20). Catalysed by alpha-glucosidase: Noca_0775.
* Maltose <=> alpha,alpha-Trehalose (R01557, EC 5.4.99.16). Catalysed by maltose alpha-D-glucosyltransferase / alpha-amylase: Noca_1808.
* Maltose => alpha-Maltose 1-phosphate. ATP + Maltose <=> ADP + alpha-Maltose 1-phosphate (R09945, EC 2.7.1.175). Catalysed by maltokinase: Noca_1807.
* Maltodextrin => Maltose. Maltodextrin + H2O <=> Maltose (R11262, EC 3.2.1.1). Catalysed by maltose alpha-D-glucosyltransferase / alpha-amylase: Noca_1808.
* Sucrose => D-Glucose + D-Fructose. Sucrose + H2O <=> D-Fructose + D-Glucose (R00801, EC 3.2.1.20, 3.2.1.26). Catalysed by alpha-glucosidase: Noca_0775; beta-fructofuranosidase: Noca_0056.
* D-Fructose => D-Fructose 6-phosphate. ATP + D-Fructose <=> ADP + D-Fructose 6-phosphate (R00760, EC 2.7.1.4). Catalysed by fructokinase: Noca_3872, Noca_0062.
* Sucrose 6-phosphate => D-Fructose + D-Glucose 6-phosphate. Sucrose 6-phosphate + H2O <=> D-Fructose + D-Glucose 6-phosphate (R03921, EC 3.2.1.26). Catalysed by beta-fructofuranosidase: Noca_0056.
* Sucrose => D-Fructose + Amylose. Sucrose + Amylose <=> D-Fructose + Amylose (R01823, EC 2.4.1.4). Catalysed by amylosucrase: Noca_1267.
* beta-D-Glucoside => D-Glucose. beta-D-Glucoside + H2O <=> D-Glucose + ROH (R03527, EC 3.2.1.21). Catalysed by beta-glucosidase: Noca_3263; beta-glucosidase: Noca_3917, Noca_4587.

Compounds on the reference map, across all species
UDP-glucose; D-Glucose; D-Fructose 6-phosphate; Sucrose; D-Glucose 6-phosphate; D-Fructose; D-Glucose 1-phosphate; Cellobiose; Maltose; Isomaltose; Starch; Dextran; GDP-glucose; ADP-glucose; CDP-glucose; beta-D-Glucose 1-phosphate; alpha,alpha'-Trehalose 6-phosphate; Amylose; Dextrin; Cellulose; beta-D-Glucoside; 1,3-beta-D-Glucan; Cyclomaltodextrin; alpha,alpha-Trehalose; alpha-D-Glucose 1,6-bisphosphate; Levanbiose; Cellodextrin; Maltodextrin; Sucrose 6'-phosphate; Maltose 6'-phosphate; (2,1-beta-D-Fructosyl)n; 6-Phospho-beta-D-glucosyl-(1,4)-D-glucose; 3-Ketosucrose; Levan; 1-alpha-D-[(1->4)-alpha-D-Glucosyl](n-1)-alpha-D-glucopyranoside; Sucrose 6-phosphate; alpha-Maltose 1-phosphate

Related pathways
* Glycolysis / Gluconeogenesis; Amino sugar and nucleotide sugar metabolism
